Organism: Weissella soli. Proteins placed by automatic annotation (unreviewed entries).

Sub-pathway: 1,4-dihydroxy-2-naphthoate from chorismate
Step 2 of 7: 2-succinyl-5-enolpyruvyl-6-hydroxy-3-cyclohexene-1-carboxylic-acid synthase (EC 2.2.1.9). Genes: menD (DFP99_1319, A0A288Q7D8)
  isochorismate + 2-oxoglutarate + H(+) = 5-enolpyruvoyl-6-hydroxy-2-succinyl-cyclohex-3-ene-1-carboxylate + CO2 [RHEA:25593]
Step 5 of 7: o-succinylbenzoate--CoA ligase (EC 6.2.1.26). Genes: menE (DFP99_1061, A0A288QPL8)
  2-succinylbenzoate + ATP + CoA = 2-succinylbenzoyl-CoA + AMP + diphosphate [RHEA:17009]
Step 6 of 7: 1,4-dihydroxy-2-naphthoyl-CoA synthase (EC 4.1.3.36). Genes: menB (DFP99_1062, A0A288Q7W5)
  2-succinylbenzoyl-CoA + H(+) = 1,4-dihydroxy-2-naphthoyl-CoA + H2O [RHEA:26562]

Pathway: 1,4-dihydroxy-2-naphthoate biosynthesis (quinol/quinone metabolism) in Weissella soli.
